Organism: Thamnidium elegans. Proteins placed by automatic annotation (unreviewed entries).

Sub-pathway: succinate from succinyl-CoA (ligase route)
Step 1 of 1: succinate--CoA ligase (ADP-forming) (EC 6.2.1.5). Genes: INT48_000201 (A0A8H7VW41)
  succinate + ATP + CoA = succinyl-CoA + ADP + phosphate [RHEA:17661]

Sub-pathway: fumarate from succinate (eukaryal route)
Step 1 of 1: succinate dehydrogenase (EC 1.3.5.1). Genes: INT48_007241 (A0A8H7SPF0), INT48_007903 (A0A8H7VW78), INT48_000092 (A0A8H7VZT5)
  a quinone + succinate = fumarate + a quinol [RHEA:40523]

Pathway: tricarboxylic acid cycle (carbohydrate metabolism) in Thamnidium elegans.
